Organism: Aspergillus tamarii. Proteins placed by automatic annotation (unreviewed entries).

Member: tRNA 4-demethylwyosine synthase (AdoMet-dependent) (EC 4.1.3.44). Genes: BDV40DRAFT_113777 (A0A5N6V0E2)
  N(1)-methylguanosine(37) in tRNA(Phe) + pyruvate + S-adenosyl-L-methionine = 4-demethylwyosine(37) in tRNA(Phe) + 5'-deoxyadenosine + L-methionine + CO2 + H2O [RHEA:36347]
Member: tRNA(Phe) (4-demethylwyosine(37)-C(7)) aminocarboxypropyltransferase (EC 2.5.1.114). Genes: BDV40DRAFT_309457 (A0A5N6V2Y7)
  4-demethylwyosine(37) in tRNA(Phe) + S-adenosyl-L-methionine = 4-demethyl-7-[(3S)-3-amino-3-carboxypropyl]wyosine(37) in tRNA(Phe) + S-methyl-5'-thioadenosine + H(+) [RHEA:36355]
Member: tRNA(Phe) {7-[3-amino-3-(methoxycarbonyl)propyl]wyosine(37)-N}-methoxycarbonyltransferase (EC 2.3.1.231); tRNA(Phe) [7-(3-amino-3-carboxypropyl)wyosine(37)-O]-methyltransferase (EC 2.1.1.290). Genes: BDV40DRAFT_286322 (A0A5N6V400)
  7-[(3S)-(3-amino-3-methoxycarbonyl)propyl]wyosine(37) in tRNA(Phe) + S-adenosyl-L-methionine + CO2 = wybutosine(37) in tRNA(Phe) + S-adenosyl-L-homocysteine + 2 H(+) [RHEA:37119]
  7-[(3S)-3-amino-3-carboxypropyl]wyosine(37) in tRNA(Phe) + S-adenosyl-L-methionine = 7-[(3S)-(3-amino-3-methoxycarbonyl)propyl]wyosine(37) in tRNA(Phe) + S-adenosyl-L-homocysteine [RHEA:36903]

Pathway: wybutosine-tRNA(Phe) biosynthesis (trna modification) in Aspergillus tamarii.
